MapMan bin: Protein homeostasis > ubiquitin-proteasome system > N-degron pathways > Pro/N-degron pathway > GID ubiquitination complex > component GID5
Species: Tripterygium wilfordii
Database: MapMan bin assignment (PLAZA 5.0)
Identifier: 19.2.1.3.1.5
Parent bin: Protein homeostasis > ubiquitin-proteasome system > N-degron pathways > Pro/N-degron pathway > GID ubiquitination complex

Genes assigned to this bin (2):
- TWI34G1345
- TWI60G1569
